Drug metabolism in Methyloversatilis universalis EHg5
Subsystem of AGORA2 Methyloversatilis universalis EHg5, a genome-scale metabolic model of Methyloversatilis universalis EHg5, version 2.01. It holds 3 reactions.
Reactions are grouped by the subsystem they have in other AGORA2 strains.

1. Cytochrome Cbb3 oxidase (Ubiquinol), periplasmatic
   4 H+ [cytoplasm] + 0.5 O2 [cytoplasm] + Ubiquinol-8 [cytoplasm] -> H2O [cytoplasm] + 4 H+ [periplasm] + Ubiquinone-8 [cytoplasm]

2. H+/K+ Gastric/Non-Gastric P-ATPase And ABC ATPase, periplasmatic, EC 3.6.3.10, 3.6.3.12
   ATP [cytoplasm] + H2O [cytoplasm] + potassium [periplasm] -> ADP [cytoplasm] + H+ [periplasm] + potassium [cytoplasm] + phosphate [cytoplasm]

3. NAD(P) transhydrogenase, periplasmatic, EC 1.6.1.1
   2 H+ [periplasm] + NADH [cytoplasm] + NADP+ [cytoplasm] -> 2 H+ [cytoplasm] + NAD+ [cytoplasm] + NADPH [cytoplasm]